# Phospholipase C, beta 1 (1-phosphatidylinositol 4,5-bisphosphate phosphodiesterase beta-1, PLCB1, UniProt P10894)

Organism: Bos taurus
EC: 3.1.4.11

## Reactions catalysed
PIP2(18:1(11Z)/20:3(8Z,11Z,14Z)) => Inositol 1,3,4-trisphosphate + DG(16:0/20:4(5Z,8Z,11Z,14Z)/0:0)
PIP2(20:4(5Z,8Z,11Z,14Z)/18:0) => Inositol 1,4,5-trisphosphate + DG(18:0/20:4(5Z,8Z,11Z,14Z)/0:0)
phosphatidylinositol 4,5-bisphosphate + Water => 1,2-Diacyl-sn-glycerol + Inositol 1,4,5-trisphosphate

## Regulation
[Guanosine triphosphate:Gαq] activates (+) Phospholipase C, beta 1
Succinate receptor 1 activates (+) Phospholipase C, beta 1
[Guanine nucleotide-binding protein G(q):Guanosine triphosphate] activates (+) Phospholipase C, beta 1

## Function
The production of the second messenger molecules diacylglycerol (DAG) and inositol 1,4,5-trisphosphate (IP3) is mediated by activated phosphatidylinositol-specific phospholipase C enzymes.